traumatin and (Z)-3-hexen-1-yl acetate biosynthesis

Organism: Zea mays CML277
Source: MaizeGDB_E2P2_CML277 E2P2 pathway table (computationally predicted pathway/genome database)

Identifier: PWY-5410
Synonyms: 13-lipoxygenase and 13-hydroperoxide lyase pathway; 13-LOX and 13-HPL pathway
Pathway class: Fatty Acid Derivative Biosynthesis
Evidence in the reference record: experimental
References: PMID 1221977, 11828481, 7567995, 9701595

Summary (from the reference record of this pathway):
Lipoxygenases (LOX) are ubiquitous enzymes in eukaryotes. Depending on the positional specificities, they are further classified as 9-LOX and 13-LOX, converting poly unsaturated fatty acids to 9-hydroperoxides and 13-hydroperoxides, respectively. In plants, most reported LOXs are 13-LOXs, which is important in the biosynthesis of the plant hormone jasmonic acid (jasmonic acid biosynthesis). The hydroperoxide intermediates can be converted to aldehydes and oxoacids by hydroperoxide lyases (HPL). HPLs are divided into two groups, 9-HPL and 13-HPL, depending on their substrate preferences, either being 9-hydroperoxides, or 13-hydroperoxides. 13-HPL activity has been detected in many plants. It leads to the biosynthesis of the regulatory molecule traumatin (12-oxo-trans-10-dodecenoate). In addition, the aldehydes and alcohols produced by 13-HPL give the flavors and tastes to plants, such as the cucumber odor.

Reactions in order:
1. dioxygen + α-linolenate => 13(S)-HPOTE (EC 1.13.11.12; RXN-1321)
   enzyme: linoleate 13S-lipoxygenase, encoded by Zm00024ab006370, Zm00024ab035730, Zm00024ab068860, Zm00024ab082830, Zm00024ab209530, Zm00024ab240600, Zm00024ab433610
2. 13(S)-HPOTE => (9Z)-12-oxo-dodec-9-enoate + (Z)-3-hexanal (EC 4.2.1.M19, 4.2.1.M17; RXN-1345)
   no enzyme is linked to this step in the database
3. (Z)-3-hexanal => (E)-2-hexenal (RXN-1346; spontaneous)
4. (E)-2-hexenal + NADPH + H+ => (E)-2-hexenol + NADP+ (EC 1.1.1.2; RXN-12299)
   no enzyme is linked to this step in the database
5. (Z)-3-hexanal + NADH + H+ => (Z)-hex-3-en-ol + NAD+ (RXN-1347)
   no enzyme is linked to this step in the database
   follows step 2
6. acetyl-CoA + (Z)-hex-3-en-ol => (3Z)-hex-3-en-1-yl acetate + coenzyme A (EC 2.3.1.195; RXN-11852)
   no enzyme is linked to this step in the database
7. linoleate + dioxygen => (13S)-HPODE (EC 1.13.11.12; LIPOXYGENASE-RXN)
   enzyme: linoleate 13S-lipoxygenase, encoded by Zm00024ab006370, Zm00024ab035730, Zm00024ab068860, Zm00024ab082830, Zm00024ab209530, Zm00024ab240600, Zm00024ab433610
8. (13S)-HPODE => (9Z)-12-oxo-dodec-9-enoate + 1-hexanal (EC 4.2.1.M19, 4.2.1.M17; HYDROHEX-RXN)
   no enzyme is linked to this step in the database
9. (9Z)-12-oxo-dodec-9-enoate => traumatin (RXN-1349)
   no enzyme is linked to this step in the database
   follows step 2

Genes (7): Zm00024ab006370, Zm00024ab035730, Zm00024ab068860, Zm00024ab082830, Zm00024ab209530, Zm00024ab240600, Zm00024ab433610
